Organism: Rubrobacter xylanophilus. Proteins placed by automatic annotation (unreviewed entries).

Sub-pathway: N-formimidoyl-L-glutamate from L-histidine
Step 1 of 3: histidine ammonia-lyase (EC 4.3.1.3). Genes: hutH (RxyAA322_29410, A0A510HQ69)
  L-histidine = trans-urocanate + NH4(+) [RHEA:21232]
Step 2 of 3: urocanate hydratase (EC 4.2.1.49). Genes: hutU (RxyAA322_29430, A0A510HM49)
  4-imidazolone-5-propanoate = trans-urocanate + H2O [RHEA:13101]
Step 3 of 3: imidazolonepropionase (EC 3.5.2.7). Genes: hutI (RxyAA322_29450, A0A510HM77)
  4-imidazolone-5-propanoate + H2O = N-formimidoyl-L-glutamate [RHEA:23660]

Pathway: L-histidine degradation into L-glutamate (amino-acid degradation) in Rubrobacter xylanophilus.
